Pathway: C5-Branched dibasic acid metabolism - Corynebacterium lactis
KEGG pathway clw00660
Organism: Corynebacterium lactis (Prokaryotes > Bacteria > Actinomycetota > Corynebacterium)
Derived from the reference map by orthology, which does not show that the pathway is active here.
Class: Metabolism > Carbohydrate metabolism

Isoleucine biosynthesis, pyruvate => 2-oxobutanoate (module M00535, partly present):
(1) Pyruvate => (R)-2-Methylmalate. Reaction R07399. No gene is listed for this step.
(2) (R)-2-Methylmalate <=> 2-Methylmaleate. (R)-2-Methylmalate <=> 2-Methylmaleate + H2O (R03896, EC 4.2.1.35). Catalysed by 3-isopropylmalate/(R)-2-methylmalate dehydratase large subunit: CLAC_04980; 3-isopropylmalate/(R)-2-methylmalate dehydratase small subunit: CLAC_04985.
(3) 2-Methylmaleate <=> D-erythro-3-Methylmalate. 2-Methylmaleate + H2O <=> D-erythro-3-Methylmalate (R03898, EC 4.2.1.35). Catalysed by 3-isopropylmalate/(R)-2-methylmalate dehydratase large subunit: CLAC_04980; 3-isopropylmalate/(R)-2-methylmalate dehydratase small subunit: CLAC_04985.
(4) D-erythro-3-Methylmalate <=> 2-Oxobutanoate. 2-Oxobutanoate + CO2 + NADH + H+ <=> D-erythro-3-Methylmalate + NAD+ (R00994, EC 1.1.1.85). Catalysed by 3-isopropylmalate dehydrogenase: CLAC_04835.

Further reactions:
- Pyruvate => (S)-2-Acetolactate. (S)-2-Acetolactate + CO2 <=> 2 Pyruvate (R00226, EC 2.2.1.6). Catalysed by acetolactate synthase I/II/III large subunit: CLAC_04795, CLAC_08215; acetolactate synthase I/III small subunit: CLAC_04800.
- (S)-2-Acetolactate => (R)-Acetoin. (S)-2-Acetolactate <=> (R)-Acetoin + CO2 (R02948, EC 4.1.1.5). Catalysed by acetolactate decarboxylase: CLAC_04270.

Compounds on the reference map, across all species:
Pyruvate; Acetyl-CoA; L-Glutamate; 2-Oxoglutarate; Acetate; Glyoxylate; Propanoyl-CoA; 2-Oxobutanoate; cis-Aconitate; Itaconate; Itaconyl-CoA; 4-Methylene-L-glutamate; (R)-Acetoin; (3S)-Citramalyl-CoA; 4-Methylene-L-glutamine; Mesaconate; 2-Methylmaleate; trans-Aconitate; (R)-2-Methylmalate; (S)-2-Methylmalate; 2-Hydroxyglutarate; Propanoyl phosphate; L-threo-3-Methylaspartate; (S)-2-Acetolactate; L-erythro-3-Methylmalyl-CoA; 2-Methylfumaryl-CoA; L-threo-3-Methylmalate; Methyloxaloacetate; D-threo-3-Methylmalate; D-erythro-3-Methylmalate; Parapyruvate; 4-Hydroxy-4-methylglutamate; 4-Methylene-2-oxoglutarate; 4-Methyl-L-glutamate; 2-Hydroxyparaconate

Related pathways:
- Glycolysis / Gluconeogenesis; Citrate cycle (TCA cycle); Alanine, aspartate and glutamate metabolism; Valine, leucine and isoleucine biosynthesis; Pyruvate metabolism; Propanoate metabolism; Nicotinate and nicotinamide metabolism
